Glutathione biosynthesis in Lophiotrema nucula

Class: Sulfur metabolism. Proteins placed by automatic annotation (unreviewed entries).

Sub-pathway: glutathione from L-cysteine and L-glutamate
Step 1 of 2: glutamate--cysteine ligase (EC 6.3.2.2). Genes: BDV96DRAFT_12181 (A0A6A5ZTY4)
  L-cysteine + L-glutamate + ATP = gamma-L-glutamyl-L-cysteine + ADP + phosphate + H(+) [RHEA:13285]
Step 2 of 2: glutathione synthase (EC 6.3.2.3). Genes: BDV96DRAFT_575882 (A0A6A5Z6V2)
  gamma-L-glutamyl-L-cysteine + glycine + ATP = glutathione + ADP + phosphate + H(+) [RHEA:13557]

Not placed at a step:
Other members. Genes: BDV96DRAFT_2687 (A0A6A5ZTM1)
